RNA polymerase - Cytobacillus kochii
KEGG pathway bko03020
Organism: Cytobacillus kochii (Prokaryotes > Bacteria > Bacilli > Cytobacillus)
Projected from a reference pathway through KEGG orthologs, so not all of it need apply to this organism.
Class: Genetic Information Processing > Transcription

Genes
  rpoB (CKF48_10175): DNA-directed RNA polymerase subunit beta [K03043; EC 2.7.7.6]
  rpoC (CKF48_10170): DNA-directed RNA polymerase subunit beta' [K03046; EC 2.7.7.6]
  CKF48_09990: DNA-directed RNA polymerase subunit alpha [K03040; EC 2.7.7.6]
  CKF48_00870: DNA-directed RNA polymerase subunit omega [K03060; EC 2.7.7.6]
  CKF48_12125: DNA-directed RNA polymerase subunit delta [K03048]
